Organism: Pseudonocardia autotrophica. Proteins placed by automatic annotation (unreviewed entries).

Sub-pathway: 2-oxobutanoate from L-threonine
Step 1 of 1: threonine ammonia-lyase (EC 4.3.1.19). Genes: ilvA (BG845_04613, A0A1Y2MQS5)
  L-threonine = 2-oxobutanoate + NH4(+) [RHEA:22108]

Sub-pathway: L-isoleucine from 2-oxobutanoate
Step 1 of 4: acetolactate synthase (EC 2.2.1.6). Genes: ilvB1 (BG845_00549, A0A1Y2N828), ilvH (BG845_00550, A0A1Y2N983)
  2 pyruvate + H(+) = (2S)-2-acetolactate + CO2 [RHEA:25249]
Step 2 of 4: ketol-acid reductoisomerase (NADP(+)) (EC 1.1.1.86); ketol-acid reductoisomerase [NAD(P)(+)] (EC 1.1.1.383). Genes: ilvC_2 (BG845_05533, A0A1Y2MLX1), ilvC_1 (BG845_00551, A0A1Y2N9N8)
  (2R)-2,3-dihydroxy-3-methylbutanoate + NADP(+) = (2S)-2-acetolactate + NADPH + H(+) [RHEA:22068]
  (2R,3R)-2,3-dihydroxy-3-methylpentanoate + NADP(+) = (S)-2-ethyl-2-hydroxy-3-oxobutanoate + NADPH + H(+) [RHEA:13493]
Step 3 of 4: dihydroxy-acid dehydratase (EC 4.2.1.9). Genes: ilvD_3 (BG845_06871, A0A1Y2MGM0), ilvD_2 (BG845_01842, A0A1Y2N2U2), ilvD_1 (BG845_00547, A0A1Y2N833)
  (2R,3R)-2,3-dihydroxy-3-methylpentanoate = (S)-3-methyl-2-oxopentanoate + H2O [RHEA:27694]
  (2R)-2,3-dihydroxy-3-methylbutanoate = 3-methyl-2-oxobutanoate + H2O [RHEA:24809]
Step 4 of 4: branched-chain-amino-acid transaminase (EC 2.6.1.42). Genes: ilvE (BG845_04738, A0A1Y2MQD5)
  L-leucine + 2-oxoglutarate = 4-methyl-2-oxopentanoate + L-glutamate [RHEA:18321]
  L-isoleucine + 2-oxoglutarate = (S)-3-methyl-2-oxopentanoate + L-glutamate [RHEA:24801]
  L-valine + 2-oxoglutarate = 3-methyl-2-oxobutanoate + L-glutamate [RHEA:24813]

Not placed at a step:
Other members. Genes: tdcB_2 (BG845_01269, A0A1Y2N5A4)

Pathway: L-isoleucine biosynthesis (amino-acid biosynthesis) in Pseudonocardia autotrophica.
